# Pathogenic Escherichia coli infection - Lagenorhynchus albirostris (white-beaked dolphin)
KEGG pathway lalb05130
Organism: Lagenorhynchus albirostris (white-beaked dolphin) (Eukaryotes > Animals > Mammals > Artiodactyla)
Genes are placed on KEGG's reference pathway by orthology. The organism may not use every step.
Class: Human Diseases > Infectious disease: bacterial

## Interactions and regulation (reference wiring, genes placed by orthology)
* SRC activates 132511397 [FCGR2A] by phosphorylation.
* 132511397 [FCGR2A] indirectly activates RAC1/132514445 [RAC1].
* RAC1/132514445 [RAC1] activates the complex of WASF1/WASF2/WASF3 + ABI1 + NCKAP1/NCKAP1L + CYFIP2/CYFIP1 + BRK1/132509641 [C3ORF10].
* CYTH3 group (CYTH3, CYTH2, CYTH1, CYTH4) activates ARF6.
* ARF6 activates ARF1/132511677 [ARF1_2].
* ARF1/132511677 [ARF1_2] activates the complex of WASF1/WASF2/WASF3 + ABI1 + NCKAP1/NCKAP1L + CYFIP2/CYFIP1 + BRK1/132509641 [C3ORF10].
* ARHGEF1 activates RHOA and CDC42.
* CDC42 indirectly activates ACTB/ACTG1.
* RHOA indirectly activates ACTB/ACTG1.
* WASF1/WASF2/WASF3 activates ACTR2 group (ACTR2, ACTR3, ACTR3B, ARPC5, ARPC5L, ARPC4, ARPC3, ARPC1B, ARPC1A, ARPC2, 132529862 [ARPC3], 132507044 [ARPC1A_B]).
* ACTR2 group activates ACTB/ACTG1.
* MYO1H group (MYO1H, MYO1D, MYO1C, MYO1F, MYO1E, MYO1B, MYO1G, MYO1A, MYO5B, MYO5A, MYO5C, MYO6, MYO10, MYH11, MYH14, MYH10, MYH9) binds ACTB/ACTG1.
* RAC1/132514445 [RAC1] activates WASF2.
* WASF2 activates ACTR2 group.
* F2 activates LPAR1 group (LPAR1, LPAR2, LPAR4, LPAR5, F2R).
* LPAR1 group activates GNA12/GNA13.
* GNA12/GNA13 activates ARHGEF1/ARHGEF11/ARHGEF12.
* ARHGEF1/ARHGEF11/ARHGEF12 activates RHOA.
* RHOA activates ROCK1/ROCK2.
* 1-Acyl-sn-glycerol 3-phosphate activates LPAR1 group.
* NHERF1 activates EZR.
* EZR indirectly activates RHOA.
* TUBA8/132504058 [TUBA] inhibits ARHGEF2.
* ARHGEF2 activates RHOA.
* CDC42 activates WASL.
* WASL activates ACTR2 group.
* TUBB1 group (TUBB1, TUBB3, TUBB4A, TUBB4B, TUBB, TUBB2B, TUBB6, 132516937 [TUBB], 132527765 [TUBB]) inhibits ARHGEF2.
* IL1B activates IL1R1.
* IL1R1 activates the complex of MYD88 + TIRAP.
* PTPN6/PTPN11/132515353 [PTPN11] inhibits TRAF6.
* TRAF6 activates the complex of TAB1/TAB2/TAB3 + MAP3K7.
* The complex of TAB1/TAB2/TAB3 + MAP3K7 activates the complex of IKBKB + CHUK + IKBKG by phosphorylation.
* The complex of TAB1/TAB2/TAB3 + MAP3K7 indirectly activates MAPK3/MAPK1, MAPK8/MAPK9/MAPK10 and MAPK13 group (MAPK13, MAPK14, MAPK11, MAPK12).
* The complex of IKBKB + CHUK + IKBKG phosphorylates NFKBIA/NFKBIB.
* NFKBIA/NFKBIB dissociates from the complex of RELA + NFKB1.
* The complex of RELA + NFKB1 induces expression of TNF, IL1B, IL6 and CXCL8.
* MAPK8/MAPK9/MAPK10 activates FOS/JUN by phosphorylation.
* FOS/JUN induces expression of TNF, IL1B, IL6 and CXCL8.
* MAPK3/MAPK1 activates FOS/JUN by phosphorylation.
* MAPK13 group activates FOS/JUN by phosphorylation.
* NCK1 activates WIPF2/WIPF1/WIPF3.
* WIPF2/WIPF1/WIPF3 activates WASL.
* Lipopolysaccharide activates TLR4.
* TLR4 activates the complex of MYD88 + TIRAP.
* TLR5 activates MYD88.
* MYD88 activates IRAK1/IRAK4.
* IRAK1/IRAK4 activates TRAF6.
* RPS3 activates RELA.
* TNF activates TNFRSF1A.
* TNFRSF1A activates TRADD and the complex of FADD + TRADD.
* TRADD activates TRAF2.
* TRAF2 activates RIPK1.
* RIPK1 activates the complex of TAB1/TAB2/TAB3 + MAP3K7.
* The complex of FADD + TRADD activates CASP8.
* CASP8 activates CASP3 and CASP7.
* GAPDH activates TRAF2.
* FASLG activates FAS.
* FAS activates FADD.
* FADD activates CASP8.
* TMBIM6 inhibits BAK1 and BAX.
* BAX indirectly activates 132520454 [CYC]/132523808 [CYC].
* 132520454 [CYC]/132523808 [CYC] activates CASP9.
* CASP9 activates CASP3 and CASP7.
* BAK1 indirectly activates 132520454 [CYC]/132523808 [CYC].
* ABCF2 indirectly inhibits CASP9.
* NLRP3 activates the complex of 132505098 [PYCARD] + CASP1.
* Lipopolysaccharide activates 132526269 [CASP4].
* 132526269 [CASP4] activates CASP1.
* CASP1 activates IL18 and IL1B.

## Genes
* GAPDH (132530042): glyceraldehyde 3-phosphate dehydrogenase (phosphorylating) [K00134; EC 1.2.1.12]
* F2 (132525172): coagulation factor II (thrombin) [K01313; EC 3.4.21.5]
* CASP1 (132525375): caspase 1 [K01370; EC 3.4.22.36]
* BAX (132509974): apoptosis regulator BAX [K02159]
* CASP3 (132512779): caspase 3 [K02187; EC 3.4.22.56]
* FADD (132525535): FAS-associated death domain protein [K02373]
* NFKB1 (132519670): nuclear factor NF-kappa-B p105 subunit [K02580]
* NFKBIB (132510047): NF-kappa-B inhibitor beta [K02581]
* RIPK1 (132527769): receptor-interacting serine/threonine-protein kinase 1 [K02861; EC 2.7.11.1]
* RPS3 (132526156): small subunit ribosomal protein S3e [K02985]
* TNF (132528203): tumor necrosis factor superfamily, member 2 [K03156]
* TNFRSF1A (132530054): tumor necrosis factor receptor superfamily member 1A [K03158]
* TRADD (132510305): tumor necrosis factor receptor type 1-associated DEATH domain protein [K03171]
* TRAF2 (132523161): TNF receptor-associated factor 2 [K03173; EC 2.3.2.27]
* TRAF6 (132525849): TNF receptor-associated factor 6 [K03175; EC 2.3.2.27]
* F2R (132518113): coagulation factor II (thrombin) receptor [K03914]
* LPAR4 (132513740): lysophosphatidic acid receptor 4 [K04275]
* LPAR1 (132522788): lysophosphatidic acid receptor 1 [K04289]
* LPAR2 (132518670): lysophosphatidic acid receptor 2 [K04291]
* GNA12 (132505945): guanine nucleotide-binding protein subunit alpha-12 [K04346]
* MAPK3 (132504703): mitogen-activated protein kinase 1/3 [K04371; EC 2.7.11.24]
* MAPK1 (132532361): mitogen-activated protein kinase 1/3 [K04371; EC 2.7.11.24]
* FOS (132511387): proto-oncogene protein c-fos [K04379]
* IL1R1 (132531545): interleukin 1 receptor type I [K04386]
* FASLG (132515835): tumor necrosis factor ligand superfamily member 6 [K04389]
* FAS (132507130): tumor necrosis factor receptor superfamily member 6 [K04390]
* RAC1 (132504801): Ras-related C3 botulinum toxin substrate 1 [K04392]
* 132514445: Ras-related C3 botulinum toxin substrate 1 [K04392]
* CDC42 (132515140): cell division control protein 42 [K04393]
* 132526269: caspase 4 [K04394; EC 3.4.22.57, 3.4.22.64]
* CASP7 (132506828): caspase 7 [K04397; EC 3.4.22.60]
* CASP8 (132522173): caspase 8 [K04398; EC 3.4.22.61]
* CASP9 (132515209): (RefSeq) caspase-9 isoform X1 [K04399; EC 3.4.22.62]
* TAB1 (132529699): TAK1-binding protein 1 [K04403]
* TAB2 (132530646): TAK1-binding protein 2 [K04404]
* PAK1 (132526184): p21-activated kinase 1 [K04409; EC 2.7.11.1]
* PAK2 (132521112): p21-activated kinase 2 [K04410; EC 2.7.11.1]
* MAP3K7 (132530548): mitogen-activated protein kinase kinase kinase 7 [K04427; EC 2.7.11.25]
* MAPK8 (132507378): mitogen-activated protein kinase 8/9/10 (c-Jun N-terminal kinase) [K04440; EC 2.7.11.24]
* MAPK9 (132517357): mitogen-activated protein kinase 8/9/10 (c-Jun N-terminal kinase) [K04440; EC 2.7.11.24]
* MAPK10 (132519247): mitogen-activated protein kinase 8/9/10 (c-Jun N-terminal kinase) [K04440; EC 2.7.11.24]
* MAPK13 (132527277): p38 MAP kinase [K04441; EC 2.7.11.24]
* MAPK14 (132527278): p38 MAP kinase [K04441; EC 2.7.11.24]
* MAPK11 (132528628): p38 MAP kinase [K04441; EC 2.7.11.24]
* MAPK12 (132529799): p38 MAP kinase [K04441; EC 2.7.11.24]
* JUN (132514741): transcription factor AP-1 [K04448]
* CHUK (132507048): inhibitor of nuclear factor kappa-B kinase subunit alpha [K04467; EC 2.7.11.10]
* RHOA (132527016): Ras homolog gene family, member A [K04513]
* ROCK1 (132503937): Rho-associated protein kinase 1 [K04514; EC 2.7.11.39]
* IL1B (132531226): interleukin 1 beta [K04519]
* GNA13 (132510910): guanine nucleotide-binding protein subunit alpha-13 [K04639]
* TNFSF10 (132521003): tumor necrosis factor ligand superfamily member 10 [K04721]
* MYD88 (132527158): myeloid differentiation primary response protein MyD88 [K04729]
* IRAK1 (132512935): interleukin-1 receptor-associated kinase 1 [K04730; EC 2.7.11.1]
* IRAK4 (132529675): interleukin-1 receptor-associated kinase 4 [K04733; EC 2.7.11.1]
* NFKBIA (132517023): NF-kappa-B inhibitor alpha [K04734]
* RELA (132525632): transcription factor p65 [K04735]
* TIRAP (132526428): toll-interleukin 1 receptor (TIR) domain-containing adaptor protein [K05403]
* IL6 (132524295): interleukin 6 [K05405]
* IL18 (132526309): interleukin 18 [K05482]
* BAIAP2 (132511835): BAI1-associated protein 2 [K05627]
* ACTB (132505602): actin beta/gamma 1 [K05692]
* ACTG1 (132511548): actin beta/gamma 1 [K05692]
* PTPN6 (132529179): (RefSeq) tyrosine-protein phosphatase non-receptor type 6 [K05697; EC 3.1.3.48]
* FYN (132530843): tyrosine-protein kinase Fyn [K05703; EC 2.7.10.2]
* SRC (132504717): tyrosine-protein kinase Src [K05704; EC 2.7.10.2]
* ITGB1 (132526779): integrin beta 1 [K05719]
* PAK3 (132513594): p21-activated kinase 3 [K05733; EC 2.7.11.1]
* WASF2 (132515055): WAS protein family, member 2 [K05748]
* CYFIP2 (132517258): cytoplasmic FMR1 interacting protein [K05749]
* CYFIP1 (132522450): cytoplasmic FMR1 interacting protein [K05749]
* NCKAP1 (132522248): NCK-associated protein 1 [K05750]
* NCKAP1L (132529466): NCK-associated protein 1 [K05750]
* 132509641: chromosome 3 open reading frame 10 [K05752]
* BRK1 (132526800): chromosome 3 open reading frame 10 [K05752]
* WASF1 (132530304): WAS protein family, member 1 [K05753]
* ARPC5 (132510086): actin related protein 2/3 complex, subunit 5 [K05754]
* ARPC5L (132523366): actin related protein 2/3 complex, subunit 5 [K05754]
* ARPC4 (132526810): actin related protein 2/3 complex, subunit 4 [K05755]
* 132529862: actin related protein 2/3 complex, subunit 3 [K05756]
* ARPC3 (132532175): actin related protein 2/3 complex, subunit 3 [K05756]
* ARPC1B (132506121): actin related protein 2/3 complex, subunit 1A/1B [K05757]
* ARPC1A (132506122): actin related protein 2/3 complex, subunit 1A/1B [K05757]
* 132507044: actin related protein 2/3 complex, subunit 1A/1B [K05757]
* ARPC2 (132522108): actin related protein 2/3 complex, subunit 2 [K05758]
* WASF3 (132508571): WAS protein family, member 3 [K06083]
* CLDN5 (132504188): claudin [K06087]
* CLDN15 (132504660): claudin [K06087]
* CLDN4 (132505075): claudin [K06087]
* CLDN3 (132505303): claudin [K06087]
* CLDN9 (132505331): claudin [K06087]
* CLDN6 (132506512): claudin [K06087]
* CLDN10 (132508824): claudin [K06087]
* CLDN7 (132510886): claudin [K06087]
* CLDN23 (132512634): claudin [K06087]
* 132512735: claudin [K06087]
* CLDN2 (132513851): claudin [K06087]
* CLDN19 (132516250): claudin [K06087]
* CLDN18 (132520427): claudin [K06087]
* CLDN11 (132520477): claudin [K06087]
* CLDN16 (132520534): claudin [K06087]
* CLDN17 (132520693): claudin [K06087]
* CLDN8 (132520694): claudin [K06087]
* CLDN14 (132520721): claudin [K06087]
* CLDN1 (132521080): claudin [K06087]
* CLDN12 (132524705): claudin [K06087]
* CLDN25 (132525400): claudin [K06087]
* CLDN20 (132530875): claudin [K06087]
* OCLN (132516873): (RefSeq) occludin isoform X1 [K06088]
* HCLS1 (132521169): cortactin [K06106]
* CTTN (132525531): cortactin [K06106]
* ABCF2 (132524450): ATP-binding cassette, subfamily F, member 2 [K06185]
* 132511397: low affinity immunoglobulin gamma Fc receptor II-a [K06472]
* ABL1 (132523271): abelson tyrosine-protein kinase 1 [K06619; EC 2.7.10.2]
* IKBKB (132512776): inhibitor of nuclear factor kappa-B kinase subunit beta [K07209; EC 2.7.11.10]
* IKBKG (132513395): inhibitor of nuclear factor kappa-B kinase subunit gamma [K07210]
* 132515353: tyrosine-protein phosphatase non-receptor type 11-like [K07293; EC 3.1.3.48]
* PTPN11 (132532172): (RefSeq) tyrosine-protein phosphatase non-receptor type 11 isoform X1 [K07293; EC 3.1.3.48]
* NCK1 (132520917): NCK adaptor protein 1 [K07365]
* 132504058: tubulin alpha-3 chain-like [K07374]
* TUBA8 (132528605): tubulin alpha-8 chain isoform X1 [K07374]
* TUBB1 (132505460): tubulin beta [K07375]
* TUBB3 (132509916): tubulin beta [K07375]
* 132516937: tubulin beta [K07375]
* TUBB4A (132517703): tubulin beta [K07375]
* TUBB4B (132523150): tubulin beta [K07375]
* TUBB (132527523): tubulin beta [K07375]
* TUBB2B (132527762): tubulin beta [K07375]
* 132527765: tubulin beta [K07375]
* TUBB6 (132532173): tubulin beta [K07375]
* ARHGEF12 (132526386): Rho guanine nucleotide exchange factor 12 [K07532]
* RAB1A (132531810): Ras-related protein Rab-1A [K07874]
* 132511677: ADP-ribosylation factor 1/2 [K07937]
* ARF1 (132517380): ADP-ribosylation factor 1/2 [K07937]
* ARF6 (132516481): ADP-ribosylation factor 6 [K07941]
* EZR (132530825): ezrin [K08007]
* LPAR5 (132529194): lysophosphatidic acid receptor 5 [K08390]
* 132520454: cytochrome c-like [K08738]
* 132523808: cytochrome c-like [K08738]
* CXCL8 (132519295): interleukin 8 [K10030]
* TLR4 (132523403): toll-like receptor 4 [K10160]
* TLR5 (132515694): toll-like receptor 5 [K10168]
* MYH11 (132504850): myosin heavy chain 9/10/11/14 [K10352]
* MYH14 (132510097): myosin heavy chain 9/10/11/14 [K10352]
* MYH10 (132510892): myosin heavy chain 9/10/11/14 [K10352]
* MYH9 (132528626): myosin heavy chain 9/10/11/14 [K10352]
* MYO1H (132504110): (RefSeq) unconventional myosin-Ih isoform X1 [K10356]
* MYO1D (132511063): (RefSeq) unconventional myosin-Id isoform X1 [K10356]
* MYO1C (132511754): (RefSeq) unconventional myosin-Ic isoform X1 [K10356]
* MYO1F (132518700): (RefSeq) unconventional myosin-If [K10356]
* MYO1E (132521397): (RefSeq) unconventional myosin-Ie [K10356]
* MYO1B (132522209): (RefSeq) unconventional myosin-Ib isoform X1 [K10356]
* MYO1G (132524880): (RefSeq) unconventional myosin-Ig [K10356]
* MYO1A (132528722): (RefSeq) unconventional myosin-Ia [K10356]
* MYO5B (132504121): myosin V [K10357]
* MYO5A (132521036): myosin V [K10357]
* MYO5C (132528568): myosin V [K10357]
* MYO6 (132530506): myosin VI [K10358]
* 132519109: nucleolin-like [K11294]
* ARHGEF1 (132510316): Rho guanine nucleotide exchange factor 1 [K12330]
* ARHGEF11 (132511888): Rho guanine nucleotide exchange factor 11 [K12331]
* MYO10 (132518827): myosin X [K12559]
* ARHGEF2 (132512622): Rho guanine nucleotide exchange factor 2 [K12791]
* TAB3 (132513768): TAK1-binding protein 3 [K12793]
* 132505098: apoptosis-associated speck-like protein containing a CARD [K12799]
* NLRP3 (132518630): NACHT, LRR and PYD domains-containing protein 3 [K12800]
* 132516874: baculoviral IAP repeat-containing protein 1 [K12807]
* NHERF1 (132511714): sodium/hydrogen exchange regulatory cofactor NHE-RF1 [K13365]
* SEC24C (132507204): protein transport protein SEC24 [K14007]
* SEC24A (132517068): protein transport protein SEC24 [K14007]
* SEC24B (132519978): protein transport protein SEC24 [K14007]
* SEC24D (132520000): protein transport protein SEC24 [K14007]
* BAK1 (132527247): Bcl-2 homologous antagonist/killer [K14021]
* ACTR2 (132531418): actin-related protein 2 [K17260]
* ROCK2 (132531154): Rho-associated protein kinase 2 [K17388; EC 2.7.11.39]
* CYTH3 (132504794): cytohesin [K18441]
* CYTH2 (132510408): cytohesin [K18441]
* CYTH1 (132510670): cytohesin [K18441]
* CYTH4 (132528648): cytohesin [K18441]
* ACTR3 (132522414): actin-related protein 3 [K18584]
* ACTR3B (132524438): actin-related protein 3 [K18584]
* WIPF2 (132510937): WAS/WASL-interacting protein [K19475]
* WIPF1 (132522288): WAS/WASL-interacting protein [K19475]
* WIPF3 (132524667): WAS/WASL-interacting protein [K19475]
* BAIAP2L1 (132505609): BAI1-associated protein 2-like protein 1 [K20127]
* TMED10 (132511467): p24 family protein delta-1 [K20352]
* TMBIM6 (132529592): Bax inhibitor 1 [K21889]
* WASL (132524599): neural Wiskott-Aldrich syndrome protein [K23612]
* ABI1 (132526338): abl interactor 1 [K23649]
